Dekkera_bruxellensis (Yeast-Species-GEMs, originalModels): Reactions with no subsystem (part 11 of 11)
Organism: Brettanomyces bruxellensis
1737 reactions and 391 genes.

1597. D-O-Phosphoserine transport in/out via proton symport (r_4406)
   H+ [extracellular] + O-phosphonatooxy-D-serine(2-) [extracellular] <=> H+ [cytoplasm] + O-phosphonatooxy-D-serine(2-) [cytoplasm]
   MetaNetX MNXR103244
   Note: NOTES: added after the Biolog update (PR #149); seed:rxn05639;O-phosphonatooxy-D-serine(2-)_P Source

1598. D-O-Phosphoserine phosphohydrolase (r_4407), EC 3.1.3.3
   H2O + O-phosphonatooxy-D-serine(2-) <=> phosphate + D-Serine  (cytoplasm)
   KEGG R02853; MetaNetX MNXR103265
   Note: NOTES: added after the Biolog update (PR #149); rhea:24873;O-phosphonatooxy-D-serine(2-)_P Source

1599. L-alanyl-L-glutamate transport in via proton symport (r_4408)
   H+ [extracellular] + Ala-Glu [extracellular] <=> H+ [cytoplasm] + Ala-Glu [cytoplasm]
   Genes: DAL5 or PTR2
   MetaNetX MNXR101006
   Note: NOTES: added after the Biolog update (PR #149); rhea:35131;Ala-Glu_N Source

1600. L-alanyl-L-glutamate transport in via proton symport (r_4399)
   H+ [cytoplasm] + Ala-Glu [cytoplasm] <=> H+ [vacuole] + Ala-Glu [vacuole]
   MetaNetX MNXR101006
   Note: NOTES: added after the Biolog update (PR #149); rhea:35131;Ala-Glu_N Source

1601. L-alanyl-gamma-L-glutamate peptidase (r_4409), EC 3.4.13.18
   H2O + Ala-Glu => L-glutamate + L-alanine  (vacuole)
   MetaNetX MNXR101011
   Note: NOTES: added after the Biolog update (PR #149); rhea:29335;Ala-Glu_N Source

1602. L-Cysteate transport via proton symport (r_4419)
   H+ [extracellular] + L-cysteate [extracellular] <=> H+ [cytoplasm] + L-cysteate [cytoplasm]
   MetaNetX MNXR124424
   Note: NOTES: added after the Biolog update (PR #149); seed:rxn12602;L-cysteate_S Source

1603. L-cysteate bisulfite-lyase (deaminating) (r_4411), EC 4.4.1.25
   H2O + L-cysteate => ammonium + pyruvate + sulphite  (cytoplasm)
   KEGG R07634; MetaNetX MNXR111236
   Note: NOTES: added after the Biolog update (PR #149); rhea:13441;L-cysteate_S Source

1604. 2-Hydroxyethanesulfonate transport via proton symport (r_4421)
   H+ [extracellular] + 2-hydroxyethane-1-sulfonate [extracellular] <=> H+ [cytoplasm] + 2-hydroxyethane-1-sulfonate [cytoplasm]
   MetaNetX MNXR137058
   Note: NOTES: added after the Biolog update (PR #149); seed:rxn12535;2-hydroxyethane-1-sulfonate_S Source

1605. 3-Oxalomalate transport via proton symport (r_4422)
   H+ [extracellular] + 3-oxalomalate(3-) [extracellular] <=> H+ [cytoplasm] + 3-oxalomalate(3-) [cytoplasm]
   MetaNetX MNXR137067
   Note: NOTES: added after the Biolog update (PR #149); seed:rxn12545;3-oxalomalate(3-)_C Source

1606. Gly-Gln transport via proton symport (r_4424)
   H+ [extracellular] + Gly-Gln [extracellular] <=> H+ [cytoplasm] + Gly-Gln [cytoplasm]
   Genes: DAL5 or PTR2
   MetaNetX MNXR137074
   Note: NOTES: added after the Biolog update (PR #149); seed:rxn12555;Gly-Gln_N Source

1607. Gly-Gln transport via proton symport (r_4425)
   H+ [cytoplasm] + Gly-Gln [cytoplasm] <=> H+ [vacuole] + Gly-Gln [vacuole]
   MetaNetX MNXR137074
   Note: NOTES: added after the Biolog update (PR #149); seed:rxn12555;Gly-Gln_N Source

1608. Cytosol non-specific dipeptidase (r_4418), EC 3.4.13.18
   H2O + Gly-Gln => L-glutamine + L-glycine  (vacuole)
   MetaNetX MNXR123351
   Note: NOTES: added after the Biolog update (PR #149); rhea:37315;Gly-Gln_N Source

1609. N-Acetylmethionine transport via proton symport (r_4427)
   H+ [extracellular] + N(alpha)-acetyl-L-methionine [extracellular] <=> H+ [cytoplasm] + N(alpha)-acetyl-L-methionine [cytoplasm]
   MetaNetX MNXR137089
   Note: NOTES: added after the Biolog update (PR #149); seed:rxn12570;N(alpha)-acetyl-L-methionine_S Source

1610. Phosphotyrosine transport via proton symport (r_4428)
   H+ [extracellular] + O(4)-phospho-L-tyrosine [extracellular] <=> H+ [cytoplasm] + O(4)-phospho-L-tyrosine [cytoplasm]
   MetaNetX MNXR137095
   Note: NOTES: added after the Biolog update (PR #149); seed:rxn12580;O(4)-phospho-L-tyrosine_P Source

1611. acid phosphatase / phosphotransferase (r_4368)
   H2O + O(4)-phospho-L-tyrosine => L-tyrosine + phosphate  (cytoplasm)
   MetaNetX MNXR104998
   Note: NOTES: added after the Biolog update (PR #149); rhea:30863;O(4)-phospho-L-tyrosine_P Source

1612. Ala-His transport via proton symport (r_4429)
   H+ [extracellular] + Ala-His [extracellular] <=> H+ [cytoplasm] + Ala-His [cytoplasm]
   Genes: DAL5 or PTR2
   MetaNetX MNXR137107
   Note: NOTES: added after the Biolog update (PR #149); seed:rxn12594;Ala-His_N Source

1613. Ala-His transport via proton symport (r_4430)
   H+ [cytoplasm] + Ala-His [cytoplasm] <=> H+ [vacuole] + Ala-His [vacuole]
   MetaNetX MNXR137107
   Note: NOTES: added after the Biolog update (PR #149); seed:rxn12594;Ala-His_N Source

1614. Cytosol non-specific dipeptidase (r_4415), EC 3.4.13.18
   H2O + Ala-His => L-histidine + L-alanine  (vacuole)
   MetaNetX MNXR123347
   Note: NOTES: added after the Biolog update (PR #149); rhea:37283;Ala-His_N Source

1615. thymidine 3-monophosphate transport (r_4433)
   thymidine 3'-monophosphate [extracellular] <=> thymidine 3'-monophosphate [cytoplasm]
   Note: NOTES: added after the Biolog update (PR #149); thymidine 3'-monophosphate_P Source

1616. deoxynucleotide 3'-phosphatase (r_4413), EC 3.1.3.34
   H2O + thymidine 3'-monophosphate => phosphate + thymidine  (cytoplasm)
   MetaNetX MNXR118741
   Note: NOTES: added after the Biolog update (PR #149); rhea:37247;thymidine 3'-monophosphate_P Source

1617. thymidine 5-monophosphate transport (r_4434)
   thymidine 5'-monophosphate [extracellular] <=> thymidine 5'-monophosphate [cytoplasm]
   Note: NOTES: added after the Biolog update (PR #149); thymidine 5'-monophosphate_P Source

1618. nucleotide-specific phosphatase (thymidine 5'-monophosphate) (r_4436)
   H2O + thymidine 5'-monophosphate => phosphate + thymidine  (cytoplasm)
   Note: NOTES: added after the Biolog update (PR #149); thymidine 5'-monophosphate_P Source

1619. Gly-Glu transport via proton symport (extracellular to cytosol) (r_4437)
   H+ [extracellular] + Gly-Glu [extracellular] <=> H+ [cytoplasm] + Gly-Glu [cytoplasm]
   Genes: DAL5 or PTR2
   Note: NOTES: added after the Biolog update (PR #149); Gly-Glu_N Source

1620. Gly-Glu transport via proton symport (cytosol to vacuole) (r_4438)
   H+ [cytoplasm] + Gly-Glu [cytoplasm] <=> H+ [vacuole] + Gly-Glu [vacuole]
   Note: NOTES: added after the Biolog update (PR #149); Gly-Glu_N Source

1621. cytosol nonspecific dipeptidase (r_4439), EC 3.4.13.18
   H2O + Gly-Glu => L-glutamate + L-glycine  (vacuole)
   MetaNetX MNXR123352
   Note: NOTES: added after the Biolog update (PR #149); rhea:36463;Gly-Glu_N Source

1622. 23cGMP transport via diffusion (extracellular to periplasm) (r_4443)
   2',3'-cyclic GMP [extracellular] <=> 2',3'-cyclic GMP [cytoplasm]
   MetaNetX MNXR94721
   Note: NOTES: added after the Biolog update (PR #149); seed:rxn07927;2',3'-cyclic GMP_P Source

1623. cyclic phosphodiesterase (r_4412), EC 3.1.4.37
   H2O + 2',3'-cyclic GMP => H+ + guanosine 2'-monophosphate  (cytoplasm)
   MetaNetX MNXR117325
   Note: NOTES: added after the Biolog update (PR #149); rhea:37211;guanosine 2'-monophosphate_P Source

1624. D-Glycerate 2-phosphate transport in/out via proton symport (r_4444)
   H+ [extracellular] + 2-phospho-D-glyceric acid [extracellular] <=> 2-phospho-D-glyceric acid [cytoplasm] + H+ [cytoplasm]
   MetaNetX MNXR94824
   Note: NOTES: added after the Biolog update (PR #149); seed:rxn05474;2-phospho-D-glyceric acid_P Source

1625. 3-Phospho-D-glycerate transport in/out via proton symport (r_4445)
   H+ [extracellular] + 3-phosphonato-D-glycerate(3-) [extracellular] <=> 3-phosphonato-D-glycerate(3-) [cytoplasm] + H+ [cytoplasm]
   MetaNetX MNXR94973
   Note: NOTES: added after the Biolog update (PR #149); seed:rxn05479;3-phosphonato-D-glycerate(3-)_P Source

1626. D-glucose 1-phosphate transport via diffusion (r_4446)
   D-glucose 1-phosphate [extracellular] <=> D-glucose 1-phosphate [cytoplasm]
   MetaNetX MNXR99849
   Note: NOTES: added after the Biolog update (PR #149); seed:rxn08545;D-glucose 1-phosphate_P Source

1627. carbamoyl phosphate nuclear transport via diffusion (r_4447)
   carbamoyl phosphate [extracellular] <=> carbamoyl phosphate [cytoplasm]
   MetaNetX MNXR96488
   Note: NOTES: added after the Biolog update (PR #149); seed:rxn09823;carbamoyl phosphate_P Source

1628. Met-Ala transport via proton symport (extracellular to cytosol) (r_4448)
   H+ [extracellular] + Met-Ala [extracellular] <=> H+ [cytoplasm] + Met-Ala [cytoplasm]
   Genes: DAL5 or PTR2
   Note: NOTES: added after the Biolog update (PR #149); Met-Ala_N Source

1629. Met-Ala transport via proton symport (cytosol to vacuole) (r_4449)
   H+ [cytoplasm] + Met-Ala [cytoplasm] <=> H+ [vacuole] + Met-Ala [vacuole]
   Note: NOTES: added after the Biolog update (PR #149); Met-Ala_N Source

1630. O-Phospho-L-serine transport in via proton symport (r_4450)
   H+ [extracellular] + 3-phospho-serine [extracellular] <=> 3-phospho-serine [cytoplasm] + H+ [cytoplasm]
   MetaNetX MNXR103245
   Note: NOTES: added after the Biolog update (PR #149); seed:rxn05640;3-phospho-serine_P Source

1631. Mannose 6-phosphate transport via diffusion (extracellular to periplasm) (r_4456)
   D-mannose 6-phosphate [extracellular] <=> D-mannose 6-phosphate [cytoplasm]
   MetaNetX MNXR101385
   Note: NOTES: added after the Biolog update (PR #149); seed:rxn08880;D-mannose 6-phosphate_P Source

1632. O-Phosphoryl-Ethanolamine transport in via proton symport (r_4457)
   H+ [extracellular] + O-phosphoethanolamine [extracellular] <=> H+ [cytoplasm] + O-phosphoethanolamine [cytoplasm]
   Genes: DNF2
   MetaNetX MNXR135002
   Note: NOTES: added after the Biolog update (PR #149); seed:rxn05716;O-phosphoethanolamine_P Source

1633. O-phosphoethanolamine transport (r_4606)
   H+ [cytoplasm] + O-phosphoethanolamine [cytoplasm] <=> H+ [endoplasmic reticulum] + O-phosphoethanolamine [endoplasmic reticulum]
   Note: NOTES: added after Gapfilling (PR #185); MNXR135002

1634. MAN1P transport in/out via proton symport (r_4459)
   H+ [extracellular] + D-mannose 1-phosphate [extracellular] <=> D-mannose 1-phosphate [cytoplasm] + H+ [cytoplasm]
   MetaNetX MNXR101377
   Note: NOTES: added after the Biolog update (PR #149); seed:rxn05609;D-mannose 1-phosphate_P Source

1635. Pyrophosphate transport in via proton symport (r_4460)
   2 H+ [extracellular] + diphosphate [extracellular] <=> diphosphate [cytoplasm] + 2 H+ [cytoplasm]
   MetaNetX MNXR136667
   Note: NOTES: added after the Biolog update (PR #149); seed:rxn11395;diphosphate_P Source

1636. Choline phosphate intracellular transport (r_4461)
   choline phosphate [extracellular] <=> choline phosphate [cytoplasm]
   MetaNetX MNXR96703
   Note: NOTES: added after the Biolog update (PR #149); bigg:CHOLPtg;choline phosphate_P Source

1637. AMP transport in/out via proton symport (r_4463)
   H+ [extracellular] + AMP [extracellular] <=> AMP [cytoplasm] + H+ [cytoplasm]
   MetaNetX MNXR95831
   Note: NOTES: added after the Biolog update (PR #149); seed:rxn05497;AMP_P Source

1638. 23cAMP transport via diffusion (extracellular to periplasm) (r_4464)
   2',3'-cyclic AMP [extracellular] <=> 2',3'-cyclic AMP [cytoplasm]
   MetaNetX MNXR94718
   Note: NOTES: added after the Biolog update (PR #149); seed:rxn07925;2',3'-cyclic AMP_P Source

1639. Adenosine- 2'-Monophosphate transport in via proton symport (r_4465)
   H+ [extracellular] + adenosine 2'-phosphate [extracellular] <=> adenosine 2'-phosphate [cytoplasm] + H+ [cytoplasm]
   MetaNetX MNXR135007
   Note: NOTES: added after the Biolog update (PR #149); seed:rxn05721;CMP_P Source

1640. alkaline phosphatase (r_4495), EC 3.1.3.-
   adenosine 2'-phosphate + H2O => adenosine + phosphate  (cytoplasm)
   MetaNetX MNXR118733
   Note: NOTES: added after the Biolog update (PR #149); rhea:37343;adenosine 2'-phosphate_P Source

1641. CMP transport in/out via proton symport (r_4466)
   H+ [extracellular] + CMP [extracellular] <=> CMP [cytoplasm] + H+ [cytoplasm]
   MetaNetX MNXR96805
   Note: NOTES: added after the Biolog update (PR #149); seed:rxn05525;CMP_P Source

1642. D-glucosamine transport via diffusion (extracellular to periplasm) (r_4467)
   D-Glucosamine [extracellular] <=> D-Glucosamine [cytoplasm]
   MetaNetX MNXR100035
   Note: NOTES: added after the Biolog update (PR #149); seed:rxn08593;D-Glucosamine_C Source

1643. ATP:D-glucosamine 6-phosphotransferase (r_4286), EC 2.7.1.1
   ATP + D-Glucosamine => ADP + alpha-D-glucosamine 6-phosphate + H+  (cytoplasm)
   Genes: YLR446W
   KEGG R01961; MetaNetX MNXR100613
   Note: NOTES: added after new annotation (PR #142)

1644. 2-deoxy-D-ribose transport (r_4468)
   2-deoxy-D-ribose [extracellular] <=> 2-deoxy-D-ribose [cytoplasm]
   Genes: HXT7 or HXT4 or A0A3F2YAB6_DEKBR
   Note: NOTES: added after the Biolog update (PR #149); 2-deoxy-D-ribose_C Source

1645. L-Citrulline transport in via proton symport (r_4469)
   H+ [extracellular] + L-citrulline [extracellular] <=> H+ [cytoplasm] + L-citrulline [cytoplasm]
   Genes: GAP1
   MetaNetX MNXR96737
   Note: NOTES: added after the Biolog update (PR #149); seed:rxn05674;L-citrulline_N Source

1646. Dihydroxyacetone transport via facilitated diffusion (r_4470)
   glycerone [extracellular] <=> glycerone [cytoplasm]
   MetaNetX MNXR97367
   Note: NOTES: added after the Biolog update (PR #149); seed:rxn05532;glycerone_C Source

1647. Ala-Leu transport via proton symport (extracellular to cytosol) (r_4471)
   H+ [extracellular] + Ala-Leu [extracellular] <=> H+ [cytoplasm] + Ala-Leu [cytoplasm]
   Genes: DAL5 or PTR2
   Note: NOTES: added after the Biolog update (PR #149); Ala-Leu_N Source

1648. Ala-Leu transport via proton symport (cytosol to vacuole) (r_4472)
   H+ [cytoplasm] + Ala-Leu [cytoplasm] <=> H+ [vacuole] + Ala-Leu [vacuole]
   Note: NOTES: added after the Biolog update (PR #149); Ala-Leu_N Source

1649. L-alanylglycine transport via proton antiport (r_4473)
   H+ [extracellular] + Ala-Gly [extracellular] <=> H+ [cytoplasm] + Ala-Gly [cytoplasm]
   Genes: DAL5 or PTR2
   MetaNetX MNXR137133
   Note: NOTES: added after the Biolog update (PR #149); seed:rxn12625;Ala-Gly_N Source

1650. L-alanylglycine transport via proton antiport (r_4474)
   H+ [cytoplasm] + Ala-Gly [cytoplasm] <=> H+ [vacuole] + Ala-Gly [vacuole]
   MetaNetX MNXR137133
   Note: NOTES: added after the Biolog update (PR #149); seed:rxn12625;Ala-Gly_N Source

1651. N-acetyl-L-glutamate transport (r_4475)
   N-acetyl-L-glutamate [extracellular] <=> N-acetyl-L-glutamate [cytoplasm]
   Note: NOTES: added after the Biolog update (PR #149); N-acetyl-L-glutamate_N Source

1652. Lipoamide transport via proton symport (r_4477)
   H+ [extracellular] + lipoamide [extracellular] <=> H+ [cytoplasm] + lipoamide [cytoplasm]
   MetaNetX MNXR137094
   Note: NOTES: added after the Biolog update (PR #149); seed:rxn12577;lipoamide_S Source

1653. Hydrogen sulfide oxidation (r_4481)
   hydrogen sulfide + 2 oxygen => H+ + sulphate  (cytoplasm)
   Note: NOTES: added after the Biolog update (PR #149); general sulfur metabolism_S Source

1654. 4-Hydroxyphenylpyruvate:oxygen oxidoreductase (hydroxylating,decarboxylating) (r_4485), EC 1.13.11.27
   3-(4-hydroxyphenyl)pyruvate + oxygen => CO2 + homogentisate  (cytoplasm)
   KEGG R02521; MetaNetX MNXR94843
   Note: NOTES: added after the Biolog update (PR #149); rhea:16189;L-tyrosine_N Source

1655. Homogentisate:oxygen 1,2-oxidoreductase (decyclizing) (r_4486), EC 1.13.11.5
   oxygen + homogentisate => H+ + 4-maleylacetoacetate  (cytoplasm)
   KEGG R02519; MetaNetX MNXR100628
   Note: NOTES: added after the Biolog update (PR #149); rhea:15449;L-tyrosine_N Source

1656. 4-Maleylacetoacetate cis-trans-isomerase (r_4487), EC 5.2.1.2
   4-maleylacetoacetate => 4-fumarylacetoacetate  (cytoplasm)
   KEGG R03181; MetaNetX MNXR101325
   Note: NOTES: added after the Biolog update (PR #149); rhea:14817;L-tyrosine_N Source

1657. 4-fumarylacetoacetate fumarylhydrolase (r_4488), EC 3.7.1.2
   H2O + 4-fumarylacetoacetate => fumarate + H+ + acetoacetate  (cytoplasm)
   KEGG R01364; MetaNetX MNXR99706
   Note: NOTES: added after the Biolog update (PR #149); rhea:10244;L-tyrosine_N Source

1658. Acetoacetate:CoA ligase (AMP-forming) (r_4396), EC 6.2.1.16
   ATP + CoA + acetoacetate => acetoacetyl-CoA + AMP + diphosphate  (cytoplasm)
   KEGG R01357; MetaNetX MNXR95136
   Note: NOTES: added after the Biolog update (PR #149); rhea:16117;acetoacetate_C Source

1659. Acetoacetate transport via diffusion (r_4493)
   acetoacetate [extracellular] <=> acetoacetate [cytoplasm]
   Genes: AQR1
   MetaNetX MNXR95208
   Note: NOTES: added after the Biolog update (PR #149); rhea:29751;acetoacetate_C Source

1660. Dihydroxy-acid dehydratase, mitochondrial (r_4577)
   3-methyl-2-oxobutanoate => 3-hydroxy-3-methyl-2-oxobutanoate  (cytoplasm)
   MetaNetX MNXR137278
   Note: NOTES: metabolites observed in metabolomics data (PR #156)

1661. Ketol-acid reductoisomerase, mitochondrial (r_4578)
   NADPH + 2-acetyllactic acid => H+ + NADP(+) + 3-hydroxy-3-methyl-2-oxobutanoate  (cytoplasm)
   MetaNetX MNXR137279
   Note: NOTES: metabolites observed in metabolomics data (PR #156)

1662. a-galactosidase (stachyose) (r_4585), EC 3.2.1.22
   H2O + stachyose => D-galactose + raffinose  (cytoplasm)
   MetaNetX MNXR100010
   Note: NOTES: metabolites observed in metabolomics data (PR #156)

1663. stachyose synthase (r_4586), EC 2.4.1.-
   sucrose + stachyose => 2 raffinose  (cytoplasm)
   MetaNetX MNXR122225
   Note: NOTES: metabolites observed in metabolomics data (PR #156)

1664. Mn(2+) transport (r_4590)
   H+ [extracellular] + Mn(2+) [extracellular] <=> H+ [cytoplasm] + Mn(2+) [cytoplasm]
   Genes: HIP1
   MetaNetX MNXR101669
   Note: NOTES:added for BiomassUpdate (PR #174)

1665. Manganese-transporting ATPase 1 (EC 3.6.3.-) (r_4181)
   ATP [cytoplasm] + H2O [cytoplasm] + Mn(2+) [cytoplasm] <=> ADP [cytoplasm] + H+ [cytoplasm] + phosphate [cytoplasm] + Mn(2+) [endoplasmic reticulum]
   Genes: SPF1
   Note: NOTES: added after new annotation (PR #142)

1666. Zn(2+) transport (r_4591)
   H+ [extracellular] + Zn(2+) [extracellular] <=> H+ [cytoplasm] + Zn(2+) [cytoplasm]
   Genes: ZRT1 or ZRT2
   MetaNetX MNXR105278
   Note: NOTES:added for BiomassUpdate (PR #174)

1667. Mg(2+) transport (r_4592)
   H+ [extracellular] + Mg(2+) [extracellular] <=> H+ [cytoplasm] + Mg(2+) [cytoplasm]
   Genes: HIP1 or ALR1
   MetaNetX MNXR101553
   Note: NOTES:added for BiomassUpdate (PR #174)

1668. Magnesium transporter MRS2, mitochondrial (RNA-splicing protein MRS2) (r_4327)
   Mg(2+) [cytoplasm] <=> Mg(2+) [mitochondrion]
   Genes: MRS2 or MFM1
   Note: NOTES: added after new annotation (PR #142)

1669. 3-(4-hydroxyphenyl)pyruvate transport (r_4601)
   3-(4-hydroxyphenyl)pyruvate [cytoplasm] + H+ [cytoplasm] <=> 3-(4-hydroxyphenyl)pyruvate [peroxisome] + H+ [peroxisome]
   Note: NOTES: added after Gapfilling (PR #185); MNXR94845

1670. farnesyl diphosphate transport (r_4604)
   farnesyl diphosphate [cytoplasm] <=> farnesyl diphosphate [lipid particle]
   Note: NOTES: added after Gapfilling (PR #185); MNXR99646

1671. phosphate transport (r_4607)
   phosphate [cytoplasm] <=> phosphate [Golgi]
   Note: NOTES: added after Gapfilling (PR #185); MNXR102871

1672. UDP transport (r_4609)
   UDP [cytoplasm] <=> UDP [Golgi]
   Note: NOTES: added after Gapfilling (PR #185); MNXR105076

1673. UDP transport (r_4610)
   UDP [cytoplasm] <=> UDP [nucleus]
   Note: NOTES: added after Gapfilling (PR #185); MNXR105076

1674. (R)-acetoin transport (r_4614)
   (R)-acetoin [cytoplasm] + H+ [cytoplasm] <=> H+ [nucleus] + (R)-acetoin [nucleus]
   Note: NOTES: added after Gapfilling (PR #185); MNXR95426

1675. Probable diacetyl reductase [(R)-acetoin forming] 2 (EC 1.1.1.303) (r_4154)
   NAD [nucleus] + (R)-acetoin [nucleus] <=> H+ [cytoplasm] + diacetyl [nucleus] + NADH [nucleus]
   Genes: BDH2
   KEGG R02855; MetaNetX MNXR95419
   Note: NOTES: added after new annotation (PR #142)

1676. ATP transport (r_4619), EC 2.7.4.6
   ATP [cytoplasm] + ADP [vacuole] <=> ADP [cytoplasm] + ATP [vacuole]
   Note: NOTES: added after Gapfilling (PR #185); MNXR96123

1677. hydrogen sulfide transport (r_4622)
   hydrogen sulfide [cytoplasm] <=> hydrogen sulfide [mitochondrion]
   Note: NOTES: added after Gapfilling (PR #185); MNXR100494

1678. ATP transport (r_4624), EC 2.7.4.6
   ATP [cytoplasm] + ADP [endoplasmic reticulum membrane] <=> ADP [cytoplasm] + ATP [endoplasmic reticulum membrane]
   Note: NOTES: added after Gapfilling (PR #185); MNXR96123

1679. UDP-D-glucose transport (r_4627)
   UDP-D-glucose [cytoplasm] <=> UDP-D-glucose [endoplasmic reticulum]
   Note: NOTES: added after Gapfilling (PR #185); MNXR105071

1680. (S)-3-Hydroxyisobutyryl-CoA hydro-lyase (r_4649), EC 4.2.1.17
   (3S)-hydroxybutanoyl-CoA <=> H2O + (2E)-2-methylpropenoyl-CoA  (cytoplasm)
   Genes: EHD3
   KEGG R04224; MetaNetX MNXR97885

1681. chitobiose N-acetylglucosaminohydrolase (r_4663), EC 3.2.1.52
   H2O + N,N'-diacetylchitobiose => 2 N-Acetyl-D-glucosamine  (cytoplasm)
   Genes: A0A3F2Y1T6_DEKBR
   KEGG R00022; MetaNetX MNXR95628

1682. Agmatine amidinohydrolase (r_4664), EC 3.5.3.11
   H2O + agmatine => putrescine + urea  (cytoplasm)
   Genes: A0A3F2Y4I6_DEKBR or A0A3F2Y8T8_DEKBR
   KEGG R01157; MetaNetX MNXR95554

1683. putrescine excretion (r_1250)
   putrescine [cytoplasm] => putrescine [extracellular]
   Genes: TPO5
   MetaNetX MNXR103339 Closed in the default model.

1684. Tyramine:oxygen oxidoreductase(deaminating)(flavin-containing) (r_4673), EC 1.4.3.21, 1.4.3.4, 1.4.9.2, 1.4.99.4
   H2O + oxygen + tyramine => ammonium + hydrogen peroxide + (4-hydroxyphenyl)acetaldehyde  (cytoplasm)
   Genes: A0A3F2Y1P5_DEKBR
   KEGG R02382; MetaNetX MNXR104996

1685. Phenethylamine:oxygen oxidoreductase (deaminating) (r_4674), EC 1.4.3.21, 1.4.3.4, 1.4.3.6
   H2O + oxygen + phenylethylamine => ammonium + hydrogen peroxide + phenylacetaldehyde  (cytoplasm)
   Genes: A0A3F2Y1P5_DEKBR
   KEGG R02613; MetaNetX MNXR102461

1686. phenylacetaldehyde transport (r_2002)
   phenylacetaldehyde [cytoplasm] <=> phenylacetaldehyde [extracellular]
   MetaNetX MNXR102312

1687. phenylacetaldehyde transport (r_2003)
   phenylacetaldehyde [cytoplasm] <=> phenylacetaldehyde [mitochondrion]
   MetaNetX MNXR102312

1688. 4-(2-Aminoethyl)-1,2-benzenediol:oxygen oxidoreductase(deaminating)(flavin-containing) (r_4676), EC 1.4.3.21, 1.4.3.4, 1.4.9.2, 1.4.99.4
   H2O + oxygen + dopamine => ammonium + hydrogen peroxide + 3,4-dihydroxyphenylacetaldehyde  (cytoplasm)
   Genes: A0A3F2Y1P5_DEKBR
   KEGG R04300; MetaNetX MNXR94989

1689. propan-2-ol:D+ oxidoreductase (r_4693), EC 1.1.1.-
   NAD + propan-2-ol <=> H+ + NADH + acetone  (cytoplasm)
   Genes: A0A3F2YA68_DEKBR or A0A3F2Y9D3_DEKBR or A0A3F2Y301_DEKBR
   KEGG R10703; MetaNetX MNXR114023

1690. acetone,DPH:oxygen oxidoreductase (methyl acetate-forming) (r_5017), EC 1.14.13.226
   H+ + NADPH + oxygen + acetone => H2O + NADP(+) + methyl acetate  (cytoplasm)
   KEGG R10704; MetaNetX MNXR114024

1691. N-Acetyl-D-glucosamine-6-phosphate amidohydrolase (r_4728), EC 3.5.1.25
   H2O + N-acetyl-D-glucosamine 6-phosphate => acetate + D-glucosamine 6-phosphate  (cytoplasm)
   Genes: A0A3F2Y1I4_DEKBR
   KEGG R02059; MetaNetX MNXR95528

1692. sarcosine:oxygen oxidoreductase (demethylating) (r_4731), EC 1.5.3.1
   H2O + oxygen + sarcosine => formaldehyde + hydrogen peroxide + L-glycine  (cytoplasm)
   Genes: Dekkera_bruxellensis@Seq_1974 or Dekkera_bruxellensis@Seq_2971 or A0A3F2Y580_DEKBR
   KEGG R00610; MetaNetX MNXR104272

1693. Phenylpyruvate:oxygen oxidoreductase (hydroxylating,decarboxylating) (r_4792), EC 1.13.11.27
   oxygen + enol-phenylpyruvate => CO2 + (2-hydroxyphenyl)acetate  (cytoplasm)
   Genes: A0A3F2Y5J1_DEKBR
   KEGG R01372; MetaNetX MNXR103126

1694. phenylacetate,[reduced DPH---hemoprotein reductase]:oxygen oxidoreductase (2-hydroxylating) (r_4659), EC 1.14.13.-
   H2O + NAD + (2-hydroxyphenyl)acetate => H+ + NADH + oxygen + phenylacetic acid  (cytoplasm)
   Genes: A0A3F2Y4T8_DEKBR
   KEGG R05487; MetaNetX MNXR109628

1695. R06790 (r_4568)
   H+ + phenylacetic acid => 4-hydroxyphenyl acetate  (cytoplasm)
   KEGG R06790; MetaNetX MNXR110535
   Note: NOTES: metabolites observed in metabolomics data (PR #156)

1696. benzoate,[reduced DPH---hemoprotein reductase]:oxygen oxidoreductase (4-hydroxylating) (r_4841), EC 1.14.13.12
   H+ + NADPH + oxygen + Benzoate => 4-hydroxybenzoate + H2O + NADP(+)  (cytoplasm)
   Genes: A0A3F2XZI8_DEKBR
   KEGG R01295; MetaNetX MNXR106905

1697. D-Aspartate:oxygen oxidoreductase (deaminating) (r_4845), EC 1.4.3.1, 1.4.3.15
   H2O + oxygen + D-aspartate => ammonium + hydrogen peroxide + oxaloacetate  (cytoplasm)
   Genes: A0A3F2Y6A6_DEKBR
   KEGG R00359; MetaNetX MNXR97153

1698. UDP-glucose 4,6-hydro-lyase (UDP-4-dehydro-6-deoxy-D-glucose-forming) (r_4906), EC 4.2.1.76
   UDP-D-glucose => H2O + UDP-4-dehydro-6-deoxy-alpha-D-glucose  (cytoplasm)
   Genes: Dekkera_bruxellensis@Seq_565
   KEGG R00293; MetaNetX MNXR106455

1699. palmitoyl-CoA hydrolase (r_4910), EC 3.1.2.2, 3.1.2.22
   H2O + palmitoyl-CoA => CoA + H+ + palmitate  (cytoplasm)
   Genes: A0A3F2Y5P9_DEKBR
   KEGG R01274; MetaNetX MNXR99131

1700. retinal:oxygen oxidoreductase (r_4912), EC 1.2.3.1
   H2O + oxygen + all-trans-retinal => H+ + hydrogen peroxide + all-trans-retinoate  (cytoplasm)
   Genes: A0A3F2Y4E0_DEKBR
   KEGG R02125; MetaNetX MNXR107323

1701. indole-3-acetaldehyde:oxygen oxidoreductase (r_4916), EC 1.2.3.7
   H2O + indol-3-ylacetaldehyde + oxygen => H+ + hydrogen peroxide + indole-3-acetate  (cytoplasm)
   Genes: A0A3F2Y4E0_DEKBR
   KEGG R02681; MetaNetX MNXR107663

1702. 4-Carboxymethylenebut-2-en-4-olide lactonohydrolase (r_4920), EC 3.1.1.45
   H2O + 4-carboxylatomethylenebut-2-en-4-olide => H+ + maleylacetate  (cytoplasm)
   KEGG R03893; MetaNetX MNXR108508

1703. 4-carboxymethylenebut-2-en-4-olide lactonohydrolase (r_4921), EC 3.1.1.45
   H2O + trans-4-carboxymethylenebut-2-en-4-olide => H+ + maleylacetate  (cytoplasm)
   KEGG R06838; MetaNetX MNXR110582

1704. 4-Guanidinobutanoate amidinohydrolase (r_4939), EC 3.5.3.7
   4-guanidinobutanoic acid + H2O => gamma-aminobutyrate + urea  (cytoplasm)
   Genes: A0A3F2Y4I6_DEKBR or A0A3F2Y8T8_DEKBR
   KEGG R01990; MetaNetX MNXR100467

1705. MNXR100447 (r_4950)
   ATP [cytoplasm] + glutathione [extracellular] + H2O [cytoplasm] => ADP [cytoplasm] + glutathione [cytoplasm] + H+ [cytoplasm] + phosphate [cytoplasm]
   Genes: STE6
   MetaNetX MNXR100447

1706. reduced glutathione via ABC system (r_0964)
   ATP [cytoplasm] + glutathione [cytoplasm] + H2O [cytoplasm] => ADP [cytoplasm] + glutathione [vacuole] + H+ [cytoplasm] + phosphate [cytoplasm]
   Genes: YCF1
   MetaNetX MNXR100447

1707. glutathione transport (r_1168)
   glutathione [cytoplasm] <=> glutathione [vacuole]
   Genes: YCF1 or BPT1
   MetaNetX MNXR100449

1708. (5-glutamyl)-peptide:amino-acid 5-glutamyltransferase (r_4171), EC 3.4.-.-
   glutathione + H2O => L-cysteinylglycine + L-glutamate  (cytoplasm)
   Genes: DUG2 and DUG3
   KEGG R03916; MetaNetX MNXR108524
   Note: NOTES: added after new annotation (PR #142)

1709. Glutathione-specific gamma-glutamylcyclotransferase (Gamma-GCG) (EC 4.3.2.-) (r_4188)
   glutathione => L-cysteinylglycine + 5-oxo-L-proline  (cytoplasm)
   Genes: GCG1
   KEGG R11861
   Note: NOTES: added after new annotation (PR #142)

1710. 5-oxo-L-proline amidohydrolase (ATP-hydrolysing) (r_4205), EC 3.5.2.9
   ATP + 2 H2O + 5-oxo-L-proline => ADP + H+ + L-glutamate + phosphate  (cytoplasm)
   Genes: OXP1
   KEGG R00251; MetaNetX MNXR102200
   Note: NOTES: added after new annotation (PR #142)

1711. Glutathione S-transferase 1 (EC 2.5.1.18) (GST-I) (r_4200)
   glutathione + RX <=> HX + R-S-glutathione  (cytoplasm)
   Genes: GTO3 or ECM4
   KEGG R03522; MetaNetX MNXR108227
   Note: NOTES: added after new annotation (PR #142)

1712. glutathione:dehydroascorbate oxidoreductase (r_4208), EC 2.5.1.18, 1.8.5.1
   2 glutathione + dehydroascorbate <=> glutathione disulfide + ascorbate  (cytoplasm)
   Genes: ECM4
   KEGG R01108; MetaNetX MNXR100442
   Note: NOTES: added after new annotation (PR #142)

1713. glutathione transport (r_4618)
   glutathione [cytoplasm] <=> glutathione [endoplasmic reticulum]
   Note: NOTES: added after Gapfilling (PR #185); MNXR100449

1714. R06758 (r_4954)
   oxygen + 3-dimethylallyl-4-hydroxyphenylpyruvate => CO2 + 3-Dimethylallyl-4-hydroxymandelic acid  (cytoplasm)
   Genes: A0A3F2Y3R6_DEKBR
   KEGG R06758; MetaNetX MNXR110510

1715. MNXR97026 (r_4995), EC 3.6.3.21
   ATP [cytoplasm] + H2O [cytoplasm] + L-cysteine [extracellular] => ADP [cytoplasm] + H+ [cytoplasm] + L-cysteine [cytoplasm] + phosphate [cytoplasm]
   Genes: STE6
   MetaNetX MNXR97026

1716. cellobiose glucohydrolase (r_5045), EC 3.2.1.21, 3.2.1.25, 3.2.1.74
   H2O + beta-cellobiose <=> 2 beta-D-Glucose  (cytoplasm)
   Genes: A0A3F2Y7Y4_DEKBR or Dekkera_bruxellensis@Seq_4978
   KEGG R00026; MetaNetX MNXR106343

1717. ATP:beta-D-glucose 6-phosphotransferase (r_4284), EC 2.7.1.1
   ATP + beta-D-Glucose => ADP + H+ + beta-D-Glucose 6-phosphate  (cytoplasm)
   Genes: YLR446W
   KEGG R01600; MetaNetX MNXR107081
   Note: NOTES: added after new annotation (PR #142)

1718. methylamine:oxygen oxidoreductase (deaminating) (copper-containing) (r_5091), EC 1.4.3.21, 1.4.3.6
   H2O + oxygen + methylamine => ammonium + formaldehyde + hydrogen peroxide  (cytoplasm)
   Genes: A0A3F2Y1P5_DEKBR
   KEGG R06154; MetaNetX MNXR110040

1719. 2-Carboxy-2,5-dihydro-5-oxofuran-2-acetate lyase (decyclizing) (r_5142), EC 5.5.1.2
   2-(carboxymethyl)-5-oxo-2,5-dihydro-2-furoate => H+ + 3-carboxy-cis,cis-muconate  (cytoplasm)
   KEGG R03307; MetaNetX MNXR101765

1720. (S)-Methylmalonate semialdehyde:oxygen oxidoreductase (r_5167), EC 1.2.3.1
   H2O + oxygen + (S)-Methylmalonate semialdehyde => H+ + hydrogen peroxide + Methylmalonate  (cytoplasm)
   Genes: A0A3F2Y4E0_DEKBR
   KEGG R03871; MetaNetX MNXR108490

1721. 5-hydroxyindoleacetaldehyde:oxygen oxidoreductase (r_5169), EC 1.2.3.1
   H2O + oxygen + 5-Hydroxyindoleacetaldehyde => H+ + hydrogen peroxide + 5-Hydroxyindoleacetate  (cytoplasm)
   Genes: A0A3F2Y4E0_DEKBR
   KEGG R04904; MetaNetX MNXR109206

1722. retinal:oxygen oxidoreductase (r_5170), EC 1.2.3.1, 1.2.3.11
   H2O + oxygen + 9-cis-retinal => H+ + hydrogen peroxide + 9-cis-retinoate  (cytoplasm)
   Genes: A0A3F2Y4E0_DEKBR
   KEGG R08384; MetaNetX MNXR111929

1723. 3,4-dihydroxy-2-butanone-4-phosphate synthase (r_0038), EC 4.1.99.12
   D-ribulose 5-phosphate => 2-hydroxy-3-oxobutyl phosphate + formate + H+  (cytoplasm)
   Genes: A0A3F2Y5X4_DEKBR
   KEGG R07281; MetaNetX MNXR97178
   Note: NOTES: added after Gapfilling;

1724. ATP phosphoribosyltransferase (r_0225), EC 2.4.2.17
   ATP + PRPP => 5-phosphoribosyl-ATP + diphosphate  (cytoplasm)
   Genes: A0A3F2Y9U2_DEKBR
   KEGG R01071; MetaNetX MNXR96132
   Note: NOTES: added after Gapfilling;

1725. "dihydroorotate dehydrogenase, type 2" (r_5175), EC 1.3.5.2
   (S)-dihydroorotate [cytoplasm] + ubiquinone-6 [mitochondrion] => orotate [cytoplasm] + ubiquinol-6 [mitochondrion]
   Genes: A0A3F2XZN7_DEKBR
   KEGG R01868; MetaNetX MNXR107211
   Note: kegg_draft;biocyc_draft;

1726. dihydrofolate reductase (r_0344), EC 1.5.1.3
   dihydrofolic acid + H+ + NADPH => NADP(+) + THF  (cytoplasm)
   KEGG R00939; MetaNetX MNXR97401
   Note: NOTES: added after Gapfilling;

1727. ATP synthase (r_0226), EC 3.6.3.14
   ADP [mitochondrion] + 3 H+ [cytoplasm] + phosphate [mitochondrion] => ATP [mitochondrion] + 2 H+ [mitochondrion] + H2O [mitochondrion]
   MetaNetX MNXR96136
   Note: NOTES: added after Gapfilling;

1728. deoxyhypusine synthase, cytosolic/mitochondrial (r_0331), EC 2.5.1.46
   H2O [cytoplasm] + spermidine [cytoplasm] + ubiquinone-6 [mitochondrion] => 4-aminobutanal [cytoplasm] + trimethylenediamine [cytoplasm] + ubiquinol-6 [mitochondrion]
   Genes: DYS1
   MetaNetX MNXR136013

1729. 4-aminobutanal transport (r_1607)
   4-aminobutanal [cytoplasm] <=> 4-aminobutanal [mitochondrion]
   MetaNetX MNXR94992

1730. 4-aminobutanal:NAD+ 1-oxidoreductase; 4-aminobutyraldehyde:NAD+ oxidoreductase (r_4293), EC 1.2.1.3
   4-aminobutanal + H2O + NAD => gamma-aminobutyrate + 2 H+ + NADH  (cytoplasm)
   Genes: HFD1
   KEGG R02549; MetaNetX MNXR95191
   Note: NOTES: added after new annotation (PR #142)

1731. primary-amine oxidase (r_4675), EC 1.4.3.21, 1.4.3.22
   H2O + oxygen + trimethylenediamine => 3-aminopropanal + ammonium + hydrogen peroxide  (cytoplasm)
   Genes: A0A3F2Y1P5_DEKBR
   KEGG R03139; MetaNetX MNXR107977

1732. spermidine excretion (r_1259)
   spermidine [cytoplasm] => spermidine [extracellular]
   Genes: TPO5
   MetaNetX MNXR104495 Closed in the default model.

1733. spermidine transport (r_1260)
   H+ [cytoplasm] + spermidine [extracellular] <=> H+ [extracellular] + spermidine [cytoplasm]
   Genes: AGP2 or DUR3 or GAP1 or SAM3
   MetaNetX MNXR104497

1734. pyridoxamine kinase (r_2026)
   ATP + pyridoxamine => ADP + H+ + pyridoxamine 5'-phosphate  (cytoplasm)
   MetaNetX MNXR103357

1735. pyridoxamine phosphatase (r_2027)
   H2O + pyridoxamine 5'-phosphate => phosphate + pyridoxamine  (cytoplasm)
   MetaNetX MNXR100763

1736. palmitoyl-CoA hydrolase (r_4583), EC 3.1.2.-, 3.1.2.2
   H2O + trans-2,cis-9-octadecadienoyl-CoA => CoA + H+ + (9Z,12Z)-octadecadienoate  (cytoplasm)
   MetaNetX MNXR99136
   Note: NOTES: metabolites observed in metabolomics data (PR #156)

1737. long-chain-fatty-acid---CoA ligase (r_4584), EC 6.2.1.3
   ATP + CoA + (9Z,12Z)-octadecadienoate => AMP + diphosphate + trans-2,cis-9-octadecadienoyl-CoA  (cytoplasm)
   MetaNetX MNXR99175
   Note: NOTES: metabolites observed in metabolomics data (PR #156)